LPS lipid A biosynthesis in Paraburkholderia fungorum

Class: Bacterial outer membrane biogenesis. Proteins placed by automatic annotation (unreviewed entries).

Member: UDP-N-acetylglucosamine diphosphorylase (EC 2.7.7.23); glucosamine-1-phosphate N-acetyltransferase (EC 2.3.1.157). Genes: glmU (SAMN05443245_0061, A0A1H0YFY3)
  N-acetyl-alpha-D-glucosamine 1-phosphate + UTP + H(+) = UDP-N-acetyl-alpha-D-glucosamine + diphosphate [RHEA:13509]
  alpha-D-glucosamine 1-phosphate + acetyl-CoA = N-acetyl-alpha-D-glucosamine 1-phosphate + CoA + H(+) [RHEA:13725]
Member: UDP-3-O-(3-hydroxymyristoyl)glucosamine N-acyltransferase (EC 2.3.1.191). Genes: lpxD (SAMN05443245_2119, A0A1H1CG51)
  a UDP-3-O-[(3R)-3-hydroxyacyl]-alpha-D-glucosamine + a (3R)-hydroxyacyl-[ACP] = a UDP-2-N,3-O-bis[(3R)-3-hydroxyacyl]-alpha-D-glucosamine + holo-[ACP] + H(+) [RHEA:53836]
Member: lipid-A-disaccharide synthase (EC 2.4.1.182). Genes: lpxB (SAMN05443245_2116, A0A1H1CES8)
  a lipid X + a UDP-2-N,3-O-bis[(3R)-3-hydroxyacyl]-alpha-D-glucosamine = a lipid A disaccharide + UDP + H(+) [RHEA:67828]
